Protein biosynthesis > translation initiation > Pre-Initiation Complex (PIC) module > eIF3 mRNA-to-PIC binding complex > component eIF3g
Saccharum spontaneum, MapMan bin assignment (PLAZA 5.0)

Identifier: 17.4.1.3.7
Parent bin: Protein biosynthesis > translation initiation > Pre-Initiation Complex (PIC) module > eIF3 mRNA-to-PIC binding complex

Genes assigned to this bin (8):
Sspon.04G0022060-1B, Sspon.05G0031780-2D, Sspon.06G0012570-3C, Sspon.05G0031780-1C, Sspon.06G0012570-2B, Sspon.06G0012570-1A, Sspon.04G0022060-2C, Sspon.06G0012570-4D
